MapMan bin: Nutrient uptake > nitrogen assimilation > systemic nitrogen signalling
Species: Asparagus officinalis
Database: MapMan bin assignment (PLAZA 5.0)
Identifier: 25.1.1
Parent bin: Nutrient uptake > nitrogen assimilation
Child terms with annotated genes: Nutrient uptake > nitrogen assimilation > systemic nitrogen signalling > signalling polypeptide (CEP) (2); Nutrient uptake > nitrogen assimilation > systemic nitrogen signalling > CEP-receptor kinase (CEPR) (1)

Nutrient uptake > nitrogen assimilation > systemic nitrogen signalling > signalling polypeptide (CEP) (2):
- evm.TU.AsparagusV1_03.1915.V1.1
- evm.TU.AsparagusV1_03.406.V1.1

Nutrient uptake > nitrogen assimilation > systemic nitrogen signalling > CEP-receptor kinase (CEPR) (1):
evm.TU.AsparagusV1_05.1024.V1.1
